Lactobacillus johnsonii L16

Carbohydrate-active enzymes of this genome, by CAZy family (locus or protein name [GenBank protein]).
Taxonomy ID: 33959
Lineage: cellular organisms; Bacteria; Bacillati; Bacillota; Bacilli; Lactobacillales; Lactobacillaceae; Lactobacillus
Glycoside Hydrolases (GH) in 32 proteins; GlycosylTransferases (GT) in 36 proteins; Carbohydrate Esterases (CE) in 1 proteins; Carbohydrate-Binding Modules (CBM) in 2 proteins

GH1 (6): P8R55_01270 [XKV45667.1]; P8R55_01240 [XKV45661.1]; P8R55_09600 [XKV45254.1]; P8R55_01215 [XKV45656.1]; P8R55_10035 [XKV45338.1]; P8R55_10035 [XKV45338.1]
GH2 (1): P8R55_03040 [XKV45987.1]
GH8 (1): P8R55_00690 [XKV45555.1]
GH13 (4): P8R55_01610 (GtfA) [XKV45727.1]; P8R55_01405 [XKV45693.1]; P8R55_03125 (GtfA) [XKV46003.1]; P8R55_01365 [XKV45685.1]
GH25 (5): P8R55_04600 [XKV46278.1]; P8R55_01085 [XKV45631.1]; P8R55_06120 [XKV44656.1]; P8R55_04895 [XKV46333.1]; P8R55_03650 [XKV46097.1]
GH31 (3): P8R55_00860 [XKV45587.1]; P8R55_09905 [XKV45312.1]; P8R55_09905 [XKV45312.1]
GH32 (1): P8R55_10160 [XKV45362.1]
GH36 (2): P8R55_03120 [XKV46002.1]; P8R55_01605 [XKV45726.1]
GH42 (2): P8R55_03055 [XKV45990.1]; P8R55_03315 [XKV46034.1]
GH65 (1): P8R55_01375 [XKV45687.1]
GH68 (1): P8R55_07630 [XKV44932.1]
GH73 (3): P8R55_08730 [XKV45146.1]; P8R55_01080 [XKV45630.1]; P8R55_01080 [XKV45630.1]
GH170 (2): P8R55_10000 [XKV45331.1]; P8R55_10555 [XKV45418.1]
GHnc (3): P8R55_04855 [XKV46325.1]; P8R55_04550 [XKV46268.1]; P8R55_04550 [XKV46268.1]
GT1 (2): P8R55_06980 (PssD) (fragment) [XKV44811.1]; P8R55_06975 (PssE) (fragment) [XKV44810.1]
GT2 (7): P8R55_06970 [XKV44809.1]; P8R55_01140 [XKV45642.1]; P8R55_00685 [XKV45554.1]; P8R55_08785 [XKV45156.1]; P8R55_02150 [XKV45827.1]; P8R55_10690 (fragment) [XKV45444.1]; P8R55_00780 [XKV45572.1]
GT4 (9): P8R55_06985 [XKV44812.1]; P8R55_05380 [XKV44517.1]; P8R55_09150 [XKV45197.1]; P8R55_09155 [XKV45198.1]; P8R55_06995 (fragment) [XKV44814.1]; P8R55_08790 [XKV45157.1]; P8R55_02070 (GtfA) [XKV45813.1]; P8R55_07000 (fragment) [XKV44815.1]; P8R55_07000 (fragment) [XKV44815.1]
GT8 (7): P8R55_00580 [XKV45535.1]; P8R55_00570 [XKV45533.1]; P8R55_00575 [XKV45534.1]; P8R55_00570 [XKV45533.1]; P8R55_00575 [XKV45534.1]; P8R55_02075 (GtfB) [XKV45814.1]; P8R55_02075 (GtfB) [XKV45814.1]
GT8+GT101 (2): P8R55_08645 [XKV45129.1]; P8R55_08650 [XKV45130.1]
GT26 (1): P8R55_08795 [XKV45158.1]
GT28 (1): P8R55_07270 (MurG) [XKV44869.1]
GT32 (2): P8R55_06950 [XKV44805.1]; P8R55_08750 [XKV45149.1]
GT51 (3): P8R55_02760 [XKV45941.1]; P8R55_08480 [XKV45098.1]; P8R55_05730 [XKV44582.1]
GT113 (2): P8R55_06945 [XKV44804.1]; P8R55_02160 [XKV45828.1]
GT119 (3): P8R55_07460 [XKV44902.1]; P8R55_07150 [XKV44845.1]; P8R55_07150 [XKV44845.1]
CE9 (2): P8R55_00875 (NagA) [XKV45590.1]; P8R55_00875 (NagA) [XKV45590.1]
CBM34+GH13 (1): P8R55_01370 [XKV45686.1]
CBM50 (1): P8R55_06655 [XKV44751.1]